Organism: Epilithonimonas hispanica. Proteins placed by automatic annotation (unreviewed entries).

Sub-pathway: D-alanine from L-alanine
Step 1 of 1: alanine racemase (EC 5.1.1.1). Genes: DRF58_03090 (A0A3D9D2M5)
  L-alanine = D-alanine [RHEA:20249]

Pathway: D-alanine biosynthesis (amino-acid biosynthesis) in Epilithonimonas hispanica.
